# Riboflavin metabolism - Methylomarinum roseum
KEGG pathway mech00740
Organism: Methylomarinum roseum (Prokaryotes > Bacteria > other Gammaproteobacteria > Methylomarinum)
Projected from a reference pathway through KEGG orthologs, so not all of it need apply to this organism.
Class: Metabolism > Metabolism of cofactors and vitamins

[Riboflavin biosynthesis, plants and bacteria, GTP => riboflavin/FMN/FAD (module M00125, partly present)]
(1) GTP => 2,5-Diamino-6-(5-phospho-D-ribosylamino)pyrimidin-4(3H)-one. GTP + 4 H2O <=> Formate + 2,5-Diamino-6-(5-phospho-D-ribosylamino)pyrimidin-4(3H)-one + 2 Orthophosphate (R00425, EC 3.5.4.25). Catalysed by GTP cyclohydrolase II: ribA (Q9L42_003245); 3,4-dihydroxy 2-butanone 4-phosphate synthase / GTP cyclohydrolase II: ribBA (Q9L42_011745).
(2) 2,5-Diamino-6-(5-phospho-D-ribosylamino)pyrimidin-4(3H)-one => 5-Amino-6-(5'-phosphoribosylamino)uracil. 2,5-Diamino-6-(5-phospho-D-ribosylamino)pyrimidin-4(3H)-one + H2O <=> 5-Amino-6-(5'-phosphoribosylamino)uracil + Ammonia (R03459, EC 3.5.4.26). Catalysed by diaminohydroxyphosphoribosylaminopyrimidine deaminase / 5-amino-6-(5-phosphoribosylamino)uracil reductase: ribD (Q9L42_011735).
(3) 5-Amino-6-(5'-phosphoribosylamino)uracil => 5-Amino-6-(5'-phospho-D-ribitylamino)uracil. 5-Amino-6-(5'-phospho-D-ribitylamino)uracil + NADP+ <=> 5-Amino-6-(5'-phosphoribosylamino)uracil + NADPH + H+ (R03458, EC 1.1.1.193). Catalysed by diaminohydroxyphosphoribosylaminopyrimidine deaminase / 5-amino-6-(5-phosphoribosylamino)uracil reductase: ribD.
(4) 5-Amino-6-(5'-phospho-D-ribitylamino)uracil => 5-Amino-6-(1-D-ribitylamino)uracil. Reaction R07280. No gene is listed for this step.
(5) New starting compound: D-Ribulose 5-phosphate => L-3,4-Dihydroxybutan-2-one 4-phosphate. D-Ribulose 5-phosphate <=> L-3,4-Dihydroxybutan-2-one 4-phosphate + Formate (R07281, EC 4.1.99.12). Catalysed by 3,4-dihydroxy 2-butanone 4-phosphate synthase / GTP cyclohydrolase II: ribBA.
(6) 5-Amino-6-(1-D-ribitylamino)uracil + L-3,4-Dihydroxybutan-2-one 4-phosphate => 6,7-Dimethyl-8-(D-ribityl)lumazine. 5-Amino-6-(1-D-ribitylamino)uracil + L-3,4-Dihydroxybutan-2-one 4-phosphate <=> 6,7-Dimethyl-8-(D-ribityl)lumazine + 2 H2O + Orthophosphate (R04457, EC 2.5.1.78). Catalysed by 6,7-dimethyl-8-ribityllumazine synthase: ribE (Q9L42_011750).
(7) 6,7-Dimethyl-8-(D-ribityl)lumazine => Riboflavin. 2 6,7-Dimethyl-8-(D-ribityl)lumazine <=> Riboflavin + 5-Amino-6-(1-D-ribitylamino)uracil (R00066, EC 2.5.1.9). Catalysed by riboflavin synthase: Q9L42_011740.
(8) Riboflavin => FMN. ATP + Riboflavin <=> ADP + FMN (R00549, EC 2.7.1.26). Catalysed by riboflavin kinase / FMN adenylyltransferase: ribF (Q9L42_004090).
(9) FMN => FAD. ATP + FMN <=> Diphosphate + FAD (R00161, EC 2.7.7.2). Catalysed by riboflavin kinase / FMN adenylyltransferase: ribF.

[Further reactions]
* Reduced FMN => Dimethylbenzimidazole. Reduced FMN + Oxygen <=> Dimethylbenzimidazole + D-Erythrose 4-phosphate + H2O (R09083, EC 1.13.11.79). Catalysed by 5,6-dimethylbenzimidazole synthase: bluB (Q9L42_002205).
* Dimethylallyl phosphate + Reduced FMN => Prenylated FMNH2. Dimethylallyl phosphate + Reduced FMN <=> Prenylated FMNH2 + Orthophosphate (R11225, EC 2.5.1.129). Catalysed by flavin prenyltransferase: Q9L42_006895.
* Dimethylallyl diphosphate => Dimethylallyl phosphate. Dimethylallyl diphosphate + H2O <=> Dimethylallyl phosphate + Orthophosphate (R12896, EC 3.6.1.-). Catalysed by ADP-ribose diphosphatase: Q9L42_014665.
